EMBL GEMs Merdimonas faecis BR31: Glycine and Serine Metabolism
Organism: Merdimonas faecis BR31
8 reactions and 10 genes.
The model file names no subsystems; reactions are grouped by the subsystem or pathway that their identifiers have in BiGG, VMH, KEGG or MetaCyc, so a group may be only a fragment of its pathway.

1. Glycine hydroxymethyltransferase, reversible, EC 2.1.2.1
   L-Serine + 5,6,7,8-Tetrahydrofolate ⇌ Glycine + H2O + 5,10-Methylenetetrahydrofolate  (cytosol)
   Genes: glyA [WP_070087753_1]

2. Glycine C-acetyltransferase, EC 2.3.1.37
   Acetyl-CoA + Glycine ⇌ L-2-Amino-3-oxobutanoate + Coenzyme A  (cytosol)
   Genes: BKD12_RS04610 [WP_070088152_1]

3. Glycerate kinase, EC 2.7.1.31
   ATP + (R)-Glycerate → D-Glycerate 2-phosphate + ADP + H+  (cytosol)
   Genes: BKD12_RS11330 [WP_070089412_1]

4. Phosphoglycerate dehydrogenase, EC 1.1.1.95
   3-Phospho-D-glycerate + Nicotinamide adenine dinucleotide → 3-Phosphohydroxypyruvate + H+ + Nicotinamide adenine dinucleotide - reduced  (cytosol)
   Genes: BKD12_RS10890 [WP_070089333_1]

5. Phosphoserine transaminase, EC 2.6.1.52
   3-Phosphohydroxypyruvate + L-Glutamate → 2-Oxoglutarate + O-Phospho-L-serine  (cytosol)
   Genes: serC [WP_070089334_1]

6. D-serine deaminase, EC 4.3.1.18
   D-Serine → Ammonium + Pyruvate  (cytosol)
   Genes: BKD12_RS06425 [WP_070088478_1]

7. L-serine deaminase, EC 4.3.1.19
   L-Serine → Ammonium + Pyruvate  (cytosol)
   Genes: ilvA [WP_070089281_1] or (sdaAA [WP_070087831_1] and sdaAB [WP_070087832_1])

8. L-threonine dehydrogenase, EC 1.1.1.103
   Nicotinamide adenine dinucleotide + L-Threonine → L-2-Amino-3-oxobutanoate + H+ + Nicotinamide adenine dinucleotide - reduced  (cytosol)
   Genes: tdh [WP_070088286_1]

Genes: glyA, BKD12_RS04610, BKD12_RS11330, BKD12_RS10890, serC, BKD12_RS06425, ilvA, sdaAA, sdaAB, tdh